One subsystem of AGORA2 Actinomyces massiliensis F0489, a genome-scale metabolic model of Actinomyces massiliensis F0489, version 2.01: 8 reactions and 7 genes.

- Fe2+ + Protoporphyrin -> 2 H+ + Protoheme in the cytosol. Ferrochelatase, Cytosol, encoded by HMPREF1318_RS07945.
- L-Glutamate 1-semialdehyde <-> 5-Amino-4-oxopentanoate in the cytosol. glutamate-1-semialdehyde aminotransferase (EC 5.4.3.8), encoded by HMPREF1318_RS05780.
- 2 5-Amino-4-oxopentanoate -> 2 H2O + H+ + Porphobilinogen in the cytosol. Porphobilinogen Synthase (EC 4.2.1.24), encoded by HMPREF1318_RS05765.
- H2O + 4 Porphobilinogen -> Hydroxymethylbilane + 4 Ammonium in the cytosol. Hydroxymethylbilane Synthase (EC 2.5.1.61, 4.3.1.8), encoded by HMPREF1318_RS05755.
- Hydroxymethylbilane -> H2O + Uroporphyrinogen III in the cytosol. Uroporphyrinogen-Iii Synthase (EC 4.2.1.75), encoded by HMPREF1318_RS05760.
- 4 H+ + Uroporphyrinogen III -> 4 CO2 + Coproporphyrinogen III in the cytosol. Uroporphyrinogen Decarboxylase (Uroporphyrinogen Iii) (EC 4.1.1.37), encoded by HMPREF1318_RS03630.
- Coproporphyrinogen III + 2 H+ + O2 -> 2 CO2 + 2 H2O + Protoporphyrinogen IX in the cytosol. Coproporphyrinogen Oxidase (O2 Required) (EC 1.3.3.3), encoded by HMPREF1318_RS01070.
- UroporphyrinogenI + 4 H+ -> 4 CO2 + Coproporphyrinogen I in the cytosol. uroporphyrinogen decarboxylase (uroporphyrinogen I) (EC 4.1.1.37), encoded by HMPREF1318_RS03630.

Subsystem: Heme synthesis